# Rplp2
Organism: Rattus norvegicus (translated from human by orthology)
Identifier: P02401
Protein name: Large ribosomal subunit protein P2

Regulation collected from pathway and interaction resources:
Grk2 activates Rplp2 [HINT, HPRD, HPRD-phos, PhosphoPoint, PhosphoSite, SIGNOR, iPTMnet, phosphoELM; PMID 12379128, 14729942, 14997482, 16565220, 18212344, 18452278, 18669648, 18691976, 19691289, 20068231, 20166139, 20230923, 16094384, 17081983]
A6HJQ8 acts on Rplp2 [PhosphoPoint, SPIKE; PMID 14743216, 17145710]
Map3k1 acts on Rplp2 [PhosphoPoint, SPIKE; PMID 14743216, 17145710]
Signalling regulators without a cited paper, each activates Rplp2: Eif5b, Eif6 [Wang]
Phosphorylation at Ser102 by Grk2 [HPRD, KEA, PhosphoSite, SIGNOR, phosphoELM; PMID 12379128, 14997482, 16565220, 18212344, 18452278, 18669648, 18691976, 19691289, 20068231, 20166139, 20230923, 16094384, 17081983]; Grk2 [PhosphoSite, SIGNOR; PMID 12379128]
Phosphorylation at Ser105 by Grk2 [HPRD, KEA, PhosphoSite, SIGNOR, phosphoELM; PMID 12379128, 14729942, 16565220, 18212344, 18452278, 18669648, 18691976, 19691289, 20068231, 20166139, 20230923, 16094384, 17081983]; Grk2 [PhosphoSite, SIGNOR; PMID 12379128]
Binding partners, no direction known: Rpl11 [HINT, Wang; PMID 33961781, 35271311]; Rpl4-ps1 [HINT, Wang; PMID 33961781, 35271311]; Rplp0 [HINT, Wang; PMID 23636399, 33961781]; Rplp1 [HINT, HPRD, Lit-BM-17, Wang; PMID 10856704, 22135285, 23636399, 23892290]; Rplp2 [HINT, HPRD; PMID 10856704, 20385603]